RNA processing > RNA surveillance > mRNA deadenylation-dependent decay
Dioscorea dumetorum, MapMan bin assignment (PLAZA 5.0)

Identifier: 16.4.2
Parent bin: RNA processing > RNA surveillance
Child terms with annotated genes: RNA processing > RNA surveillance > mRNA deadenylation-dependent decay > mRNA deadenylation (13); RNA processing > RNA surveillance > mRNA deadenylation-dependent decay > mRNA decapping complex (6); RNA processing > RNA surveillance > mRNA deadenylation-dependent decay > XRN4-exoribonuclease cofactor (LARP1) (1); RNA processing > RNA surveillance > mRNA deadenylation-dependent decay > mRNA decay factor (PAT1) (4); RNA processing > RNA surveillance > mRNA deadenylation-dependent decay > mRNA helicase (DHH1/DDX6) (5); RNA processing > RNA surveillance > mRNA deadenylation-dependent decay > exoribonuclease (SOV) (1)

RNA processing > RNA surveillance > mRNA deadenylation-dependent decay > mRNA deadenylation (13):
DDU059G0202, DDU102G0175, DDU190G0005, DDU195G0008, DDU224G0010, DDU256G0227, DDU473G0022, DDU509G0199, DDU509G0297, DDU550G0120, DDU550G0426, DDU693G0008, DDU879G0255

RNA processing > RNA surveillance > mRNA deadenylation-dependent decay > mRNA decapping complex (6):
DDU088G0019, DDU817G0001, DDU473G0214, DDU550G0382, DDU870G0011, DDU027G0076

RNA processing > RNA surveillance > mRNA deadenylation-dependent decay > XRN4-exoribonuclease cofactor (LARP1) (1):
DDU059G0338

RNA processing > RNA surveillance > mRNA deadenylation-dependent decay > mRNA decay factor (PAT1) (4):
DDU479G0256 DDU272G0297 DDU715G0005 DDU714G0003

RNA processing > RNA surveillance > mRNA deadenylation-dependent decay > mRNA helicase (DHH1/DDX6) (5):
DDU002G0283, DDU258G0067, DDU407G0460, DDU653G0006, DDU914G0125

RNA processing > RNA surveillance > mRNA deadenylation-dependent decay > exoribonuclease (SOV) (1):
DDU049G0350
